Organism: Paracoccus sulfuroxidans. Proteins placed by automatic annotation (unreviewed entries).

Sub-pathway: pyridoxine 5'-phosphate from D-erythrose 4-phosphate
Step 4 of 5: 4-hydroxythreonine-4-phosphate dehydrogenase (EC 1.1.1.262). Genes: pdxA (IQ24_00750, A0A562NXZ6)
  4-(phosphooxy)-L-threonine + NAD(+) = 3-amino-2-oxopropyl phosphate + CO2 + NADH [RHEA:32275]
Step 5 of 5: pyridoxine 5'-phosphate synthase (EC 2.6.99.2). Genes: pdxJ (IQ24_03227, A0A562NFP1)
  3-amino-2-oxopropyl phosphate + 1-deoxy-D-xylulose 5-phosphate = pyridoxine 5'-phosphate + phosphate + 2 H2O + H(+) [RHEA:15265]

Pathway: pyridoxine 5'-phosphate biosynthesis (cofactor biosynthesis) in Paracoccus sulfuroxidans.
